One subsystem of Lactobacillus sp. WiKim39 strain WiKim39 (Tjmoutinho/Lactobacillus), a genome-scale metabolic model of Companilactobacillus allii: 4 reactions and 6 genes.
The model file names no subsystems; reactions are grouped by the subsystem or pathway that their identifiers have in BiGG, VMH, KEGG or MetaCyc, so a group may be only a fragment of its pathway.

1. D-arabino-hex-3-ulose-6-phosphate isomerase, EC 5.3.1.27
   D-arabino-6-Phospho-hex-3-ulose ⇌ D-fructose-6-phosphate  (cytosol)
   Genes: 1847728_._3_._peg_._848

2. ATP:D-fructose-6-phosphate 1-phosphotransferase, EC 2.7.1.11
   ATP + D-fructose-6-phosphate ⇌ ADP + H+ + D-fructose-1,6-bisphosphate  (cytosol)
   Genes: 1847728_._3_._peg_._2091 or 1847728_._3_._peg_._1494

3. D-Fructose-1,6-bisphosphate 1-phosphohydrolase, EC 3.1.3.11
   H2O + D-fructose-1,6-bisphosphate → Phosphate + D-fructose-6-phosphate  (cytosol)
   Genes: 1847728_._3_._peg_._376 or 1847728_._3_._peg_._1333

4. D-fructose-1,6-bisphosphate D-glyceraldehyde-3-phosphate-lyase (glycerone-phosphate-forming), EC 4.1.2.13
   D-fructose-1,6-bisphosphate ⇌ Glycerone-phosphate + Glyceraldehyde3-phosphate  (cytosol)
   Genes: 1847728_._3_._peg_._1236

Genes: 1847728_._3_._peg_._2091, 1847728_._3_._peg_._1494, 1847728_._3_._peg_._376, 1847728_._3_._peg_._1333, 1847728_._3_._peg_._1236, 1847728_._3_._peg_._848

Subsystem: Methane metabolism